A KEGG organism pathway
Organism: Okibacterium fritillariae MBRM-U4
Derived from the reference map by orthology, which does not show that the pathway is active here.
Only part of this genome's gene assignments is listed here.

Reactions:
[Protein]-S8-aminomethyldihydrolipoyllysine + Tetrahydrofolate <=> Dihydrolipoylprotein + 5,10-Methylenetetrahydrofolate + Ammonia (R04125, EC 2.1.2.10). Catalysed by glycine cleavage system T protein (aminomethyltransferase): gcvT (ACUWEX_05565).

Name of this pathway: Lipoic acid metabolism - Okibacterium fritillariae MBRM-U4
KEGG pathway ofr00785
Class: Metabolism > Metabolism of cofactors and vitamins
